# Terpenoid backbone biosynthesis - Shigella flexneri NCTC1 (serotype 2a)
KEGG pathway sft00900
Organism: Shigella flexneri NCTC1 (serotype 2a) (Prokaryotes > Bacteria > Enterobacteria > Shigella)
Derived from the reference map by orthology, which does not show that the pathway is active here.
Class: Metabolism > Metabolism of terpenoids and polyketides

[C10-C20 isoprenoid biosynthesis, bacteria (module M00364, complete in this genome)]
1. Dimethylallyl diphosphate + Isopentenyl diphosphate => Geranyl diphosphate. Dimethylallyl diphosphate + Isopentenyl diphosphate <=> Diphosphate + Geranyl diphosphate (R01658, EC 2.5.1.1). Catalysed by farnesyl diphosphate synthase: ispA (NCTC1_00368).
2. Geranyl diphosphate + Isopentenyl diphosphate => trans,trans-Farnesyl diphosphate. Geranyl diphosphate + Isopentenyl diphosphate <=> Diphosphate + trans,trans-Farnesyl diphosphate (R02003, EC 2.5.1.10). Catalysed by farnesyl diphosphate synthase: ispA.
3. trans,trans-Farnesyl diphosphate + Isopentenyl diphosphate => Geranylgeranyl diphosphate. Reaction R02061. No gene is listed for this step.

[C5 isoprenoid biosynthesis, non-mevalonate pathway (module M00096, partly present)]
1. D-Glyceraldehyde 3-phosphate + Pyruvate <=> 1-Deoxy-D-xylulose 5-phosphate. Pyruvate + D-Glyceraldehyde 3-phosphate <=> 1-Deoxy-D-xylulose 5-phosphate + CO2 (R05636, EC 2.2.1.7). Catalysed by 1-deoxy-D-xylulose-5-phosphate synthase: dxs (NCTC1_00367).
2. 1-Deoxy-D-xylulose 5-phosphate => 2-C-Methyl-D-erythritol 4-phosphate. 2-C-Methyl-D-erythritol 4-phosphate + NADP+ <=> 1-Deoxy-D-xylulose 5-phosphate + NADPH + H+ (R05688, EC 1.1.1.267). Catalysed by 1-deoxy-D-xylulose-5-phosphate reductoisomerase: dxr (NCTC1_00168).
3. 2-C-Methyl-D-erythritol 4-phosphate => 4-(Cytidine 5'-diphospho)-2-C-methyl-D-erythritol. 2-C-Methyl-D-erythritol 4-phosphate + CTP <=> 4-(Cytidine 5'-diphospho)-2-C-methyl-D-erythritol + Diphosphate (R05633, EC 2.7.7.60). Catalysed by 2-C-methyl-D-erythritol 4-phosphate cytidylyltransferase: ispD (NCTC1_03048).
4. 4-(Cytidine 5'-diphospho)-2-C-methyl-D-erythritol => 2-Phospho-4-(cytidine 5'-diphospho)-2-C-methyl-D-erythritol. 4-(Cytidine 5'-diphospho)-2-C-methyl-D-erythritol + ATP <=> 2-Phospho-4-(cytidine 5'-diphospho)-2-C-methyl-D-erythritol + ADP (R05634, EC 2.7.1.148). Catalysed by 4-diphosphocytidyl-2-C-methyl-D-erythritol kinase: ipk (NCTC1_01277).
5. 2-Phospho-4-(cytidine 5'-diphospho)-2-C-methyl-D-erythritol => 2-C-Methyl-D-erythritol 2,4-cyclodiphosphate. 2-Phospho-4-(cytidine 5'-diphospho)-2-C-methyl-D-erythritol <=> 2-C-Methyl-D-erythritol 2,4-cyclodiphosphate + CMP (R05637, EC 4.6.1.12). Catalysed by 2-C-methyl-D-erythritol 2,4-cyclodiphosphate synthase: ispF (NCTC1_03047).
6. 2-C-Methyl-D-erythritol 2,4-cyclodiphosphate => 1-Hydroxy-2-methyl-2-butenyl 4-diphosphate. Reaction R08689 or R10859. No gene is listed for this step.
7. 1-Hydroxy-2-methyl-2-butenyl 4-diphosphate => Isopentenyl diphosphate. 1-Hydroxy-2-methyl-2-butenyl 4-diphosphate + 2 Reduced ferredoxin + 2 H+ <=> Isopentenyl diphosphate + 2 Oxidized ferredoxin + H2O (R05884, EC 1.17.7.4). Catalysed by 4-hydroxy-3-methylbut-2-en-1-yl diphosphate reductase: ispH (NCTC1_00026).
8. Isopentenyl diphosphate <=> Dimethylallyl diphosphate (R01123, EC 5.3.3.2). Catalysed by isopentenyl-diphosphate Delta-isomerase: idi (NCTC1_03164).

[Further reactions]
  Acetyl-CoA <=> Acetoacetyl-CoA. 2 Acetyl-CoA <=> CoA + Acetoacetyl-CoA (R00238, EC 2.3.1.9). Catalysed by acetyl-CoA C-acetyltransferase: thlA (NCTC1_03142).
  trans-Anhydromevalonate 5-phosphate => Isopentenyl phosphate. trans-Anhydromevalonate 5-phosphate <=> Isopentenyl phosphate + CO2 (R12895, EC 4.1.1.126). Catalysed by flavin prenyltransferase: ubiX (NCTC1_02622), pad1 (NCTC1_03040).
  1-Hydroxy-2-methyl-2-butenyl 4-diphosphate => Dimethylallyl diphosphate. Dimethylallyl diphosphate + 2 Oxidized ferredoxin + H2O <=> 1-Hydroxy-2-methyl-2-butenyl 4-diphosphate + 2 Reduced ferredoxin + 2 H+ (R08210, EC 1.17.7.4). Catalysed by 4-hydroxy-3-methylbut-2-en-1-yl diphosphate reductase: ispH.
  trans,trans-Farnesyl diphosphate => di-trans,poly-cis-Undecaprenyl diphosphate. trans,trans-Farnesyl diphosphate + 8 Isopentenyl diphosphate <=> di-trans,poly-cis-Undecaprenyl diphosphate + 8 Diphosphate (R06447, EC 2.5.1.31). Catalysed by undecaprenyl diphosphate synthase: yaeS (NCTC1_00169).
  trans,trans-Farnesyl diphosphate => all-trans-Octaprenyl diphosphate. trans,trans-Farnesyl diphosphate + 5 Isopentenyl diphosphate <=> all-trans-Octaprenyl diphosphate + 5 Diphosphate (R09248, EC 2.5.1.90). Catalysed by octaprenyl-diphosphate synthase: ispB (NCTC1_03503).

[Modules complete in this genome]
  C10-C20 isoprenoid biosynthesis, bacteria (M00364)
